Nitrogen metabolism in Ochrobactrum anthropi CTS 325
Subsystem of AGORA2 Ochrobactrum anthropi CTS 325, a genome-scale metabolic model of Ochrobactrum anthropi CTS 325, version 2.01. It holds 6 reactions and 8 genes.
Reactions are grouped by the subsystem they have in other AGORA2 strains.

1. Nitrogen:(NAD) oxidoreductase (N2O-forming) (N2OFO), EC 1.7.2.4
   H+ + Nitrous oxide + NADH → H2O + Nitrogen + NAD+  (cytoplasm)
   Genes: Q7K_RS0116695

2. Cytochrome cd1 nitrite reductase (EC:1.7.2.1) (NIR)
   Ferricytochrome c + H2O + Nitric oxide ⇌ Ferrocytochrome C + 2 H+ + Nitrite  (cytoplasm)
   Genes: 1151114.3.3242_43.peg or 1151114.3.4148_43.peg

3. Reduced azurin oxygen oxidoreductase (OAZUROX)
   H2O + Nitric oxide + Oxidized azurin ⇌ 2 H+ + Nitrite + Reduced azurin  (cytoplasm)
   Genes: Q7K_RS0116510 or nirK or Q7K_RS0121065

4. Ureidoglycolate hydrolase (UGLYCH), EC 3.5.3.19
   H2O + 2 H+ + (-)-Ureidoglycolate → CO2 + glyoxylate + 2 Ammonium  (cytoplasm)
   Genes: Q7K_RS0105120 or WP_010658447.1

5. Nitrous-oxide:(acceptor) oxidoreductase (NO-forming), periplasmatic (N2OOpp)
   Menaquinol 8 [cytoplasm] + 2 Nitric oxide [periplasm] ⇌ H2O [periplasm] + Menaquinone 8 [cytoplasm] + Nitrous oxide [periplasm]

6. Nitrous-oxide reductase (Menaquinol), periplasmatic (N2Ormqpp)
   Menaquinone 8 [cytoplasm] + Nitrous oxide [periplasm] → H2O [periplasm] + Menaquinol 8 [cytoplasm] + Nitrogen [periplasm]